One subsystem of EMBL GEMs Bradyrhizobium icense LMTR 13, a genome-scale metabolic model of Bradyrhizobium icense LMTR 13: 3 reactions and 4 genes.
The model file names no subsystems; reactions are grouped by the subsystem or pathway that their identifiers have in BiGG, VMH, KEGG or MetaCyc, so a group may be only a fragment of its pathway.

1. Pyruvate carboxylase, EC 6.4.1.1
   ATP + Bicarbonate + Pyruvate => ADP + H+ + Oxaloacetate + Phosphate  (cytosol)
   Genes: WP_065730858.1

2. Pyruvate dehydrogenase (dihydrolipoamide dehydrogenase) reversible, EC 1.8.1.4
   NAD+ + Dihydrolipoamide => H+ + NADH + Lipoamide  (cytosol)
   Genes: WP_065729210.1 or WP_065732141.1

3. Oxoglutarate dehydrogenase (lipoamide), EC 1.2.4.2
   2-Oxoglutarate + H+ + Lipoamide <=> CO2 + S Succinyldihydrolipoamide  (cytosol)
   Genes: WP_065732144.1

Genes: WP_065732144.1, WP_065730858.1, WP_065729210.1, WP_065732141.1

Subsystem: TCA cycle